One carbon pool by folate - Sphingomonas glaciei
KEGG pathway sglc00670
Organism: Sphingomonas glaciei (Prokaryotes > Bacteria > Alphaproteobacteria > Sphingomonas)
Projected from a reference pathway through KEGG orthologs, so not all of it need apply to this organism.
Class: Metabolism > Metabolism of cofactors and vitamins

C1-unit interconversion, prokaryotes (module M00140, partly present)
1. Tetrahydrofolate <=> 5,10-Methylenetetrahydrofolate. 5,10-Methylenetetrahydrofolate + Glycine + H2O <=> Tetrahydrofolate + L-Serine (R00945, EC 2.1.2.1). Catalysed by glycine hydroxymethyltransferase: M1K48_14210.
2. 5,10-Methylenetetrahydrofolate <=> 5,10-Methenyltetrahydrofolate. 5,10-Methylenetetrahydrofolate + NADP+ <=> 5,10-Methenyltetrahydrofolate + NADPH (R01220, EC 1.5.1.5). Catalysed by methylenetetrahydrofolate dehydrogenase (NADP+) / methenyltetrahydrofolate cyclohydrolase: folD (M1K48_11405).
3. 5,10-Methenyltetrahydrofolate <=> 10-Formyltetrahydrofolate. 5,10-Methenyltetrahydrofolate + H2O <=> 10-Formyltetrahydrofolate + H+ (R01655, EC 3.5.4.9). Catalysed by methylenetetrahydrofolate dehydrogenase (NADP+) / methenyltetrahydrofolate cyclohydrolase: folD.
4. 10-Formyltetrahydrofolate <=> Tetrahydrofolate. Reaction R00943. No gene is listed for this step.

Methionine degradation (module M00035, partly present)
1. L-Methionine => S-Adenosyl-L-methionine. Orthophosphate + Diphosphate + S-Adenosyl-L-methionine <=> ATP + L-Methionine + H2O (R00177, EC 2.5.1.6). Catalysed by S-adenosylmethionine synthetase: metK (M1K48_00680).
2. S-Adenosyl-L-methionine => S-Adenosyl-L-homocysteine. S-Adenosyl-L-methionine + DNA cytosine <=> S-Adenosyl-L-homocysteine + 5-Methylcytosine in DNA (R04858, EC 2.1.1.37). Catalysed by DNA (cytosine-5)-methyltransferase 1: M1K48_01145.
3. S-Adenosyl-L-homocysteine => L-Homocysteine. S-Adenosyl-L-homocysteine + H2O <=> Adenosine + L-Homocysteine (R00192, EC 3.13.2.1). Catalysed by adenosylhomocysteinase: ahcY (M1K48_02335).
4. L-Serine + L-Homocysteine => L-Cystathionine. Reaction R01290. No gene is listed for this step.

Further reactions
* 5-Methyltetrahydrofolate <=> Tetrahydrofolate. 5-Methyltetrahydrofolate + L-Homocysteine <=> Tetrahydrofolate + L-Methionine (R00946, EC 2.1.1.13). Catalysed by 5-methyltetrahydrofolate--homocysteine methyltransferase: metH (M1K48_07310), M1K48_07315.
* Tetrahydrofolate <=> 5,10-Methylenetetrahydrofolate. [Protein]-S8-aminomethyldihydrolipoyllysine + Tetrahydrofolate <=> Dihydrolipoylprotein + 5,10-Methylenetetrahydrofolate + Ammonia (R04125, EC 2.1.2.10). Catalysed by glycine cleavage system T protein (aminomethyltransferase): gcvT (M1K48_14070).
* 5,10-Methylenetetrahydrofolate <=> Dihydrofolate. dUMP + 5,10-Methylenetetrahydrofolate <=> Dihydrofolate + dTMP (R02101, EC 2.1.1.45). Catalysed by thymidylate synthase: M1K48_12725.
* Dihydrofolate <=> Tetrahydrofolate. Tetrahydrofolate + NAD+ <=> Dihydrofolate + NADH + H+ (R00936, EC 1.5.1.3). Catalysed by dihydrofolate reductase: M1K48_13605.
* Dihydrofolate <=> Tetrahydrofolate. Tetrahydrofolate + NADP+ <=> Dihydrofolate + NADPH + H+ (R00939, EC 1.5.1.3). Catalysed by dihydrofolate reductase: M1K48_13605.
* 5,10-Methylenetetrahydrofolate => 5-Methyltetrahydrofolate. 5-Methyltetrahydrofolate + NAD+ <=> 5,10-Methylenetetrahydrofolate + NADH + H+ (R07168, EC 1.5.1.54). Catalysed by methylenetetrahydrofolate reductase (NADH): metF (M1K48_07320), M1K48_07690.
* 5,10-Methenyltetrahydrofolate => Folinic acid. Folinic acid <=> 5,10-Methenyltetrahydrofolate + H2O (R02300, EC 2.1.2.10). Catalysed by glycine cleavage system T protein (aminomethyltransferase): gcvT.
* 10-Formyltetrahydrofolate => Tetrahydrofolate. 10-Formyltetrahydrofolate + H2O <=> Formate + Tetrahydrofolate (R00944, EC 3.5.1.10). Catalysed by formyltetrahydrofolate deformylase: purU (M1K48_07705).
* 10-Formyltetrahydrofolate <=> Tetrahydrofolate. 10-Formyltetrahydrofolate + 1-(5'-Phosphoribosyl)-5-amino-4-imidazolecarboxamide <=> Tetrahydrofolate + 1-(5'-Phosphoribosyl)-5-formamido-4-imidazolecarboxamide (R04560, EC 2.1.2.3). Catalysed by phosphoribosylaminoimidazolecarboxamide formyltransferase / IMP cyclohydrolase: purH (M1K48_09925).
* Folate => Tetrahydrofolate. Tetrahydrofolate + 2 NAD+ <=> Folate + 2 NADH + 2 H+ (R00937, EC 1.5.1.3). Catalysed by dihydrofolate reductase: M1K48_13605.
* Folate => Tetrahydrofolate. Tetrahydrofolate + 2 NADP+ <=> Folate + 2 NADPH + 2 H+ (R00940, EC 1.5.1.3). Catalysed by dihydrofolate reductase: M1K48_13605.
* Folate <=> Dihydrofolate. Dihydrofolate + NAD+ <=> Folate + NADH + H+ (R02235, EC 1.5.1.3). Catalysed by dihydrofolate reductase: M1K48_13605.
* Folate <=> Dihydrofolate. Dihydrofolate + NADP+ <=> Folate + NADPH + H+ (R02236, EC 1.5.1.3). Catalysed by dihydrofolate reductase: M1K48_13605.

Other genes on the map
* gcvPA (M1K48_14085): aminomethyl-transferring glycine dehydrogenase subunit GcvPA [K00282; EC 1.4.4.2]
* gcvPB (M1K48_14090): aminomethyl-transferring glycine dehydrogenase subunit GcvPB [K00283; EC 1.4.4.2]
* lpdA (M1K48_12915): dihydrolipoyl dehydrogenase [K00382; EC 1.8.1.4]
* lpdA (M1K48_13435): dihydrolipoyl dehydrogenase [K00382; EC 1.8.1.4]
* gcvH (M1K48_14075): glycine cleavage system protein GcvH [K02437]

Modules complete in this genome
* Glycine cleavage system (M00621)
